Organism: Shouchella lonarensis. Proteins placed by automatic annotation (unreviewed entries).

Sub-pathway: D-glyceraldehyde 3-phosphate and beta-D-fructose 6-phosphate from D-ribose 5-phosphate and D-xylulose 5-phosphate (non-oxidative stage)
Step 2 of 3: transaldolase (EC 2.2.1.2). Genes: tal (SAMN05421737_10294, A0A1G6GW58)
  D-sedoheptulose 7-phosphate + D-glyceraldehyde 3-phosphate = D-erythrose 4-phosphate + beta-D-fructose 6-phosphate [RHEA:17053]

Pathway: pentose phosphate pathway (carbohydrate degradation) in Shouchella lonarensis.
